# RNA biosynthesis > RNA polymerase II-dependent transcription > transcription elongation > PAF1C transcription initiation and elongation complex > component VIP5/RTF1

Organism: Vanilla planifolia
Source: MapMan bin assignment (PLAZA 5.0)

Genes assigned to this bin (1):
- HPP92_024423

Identifier: 15.3.5.1.3
Parent bin: RNA biosynthesis > RNA polymerase II-dependent transcription > transcription elongation > PAF1C transcription initiation and elongation complex
